Organism: Rattus norvegicus (translated from human by orthology)
Modification: phosphorylation

Substrates and sites (the sources may list a subunit or partner of the modifying enzyme):
1. Arhgef2: Ser885 [PhosphoSite, Sparser, dbPTM; PMID 17488622, 14970201, 18669648, 19690332]; Ser959 [SIGNOR; PMID 17488622]
2. Arpc1b: Thr21 [HPRD, PhosphoSite, RLIMS-P, SIGNOR, Sparser; PMID 20603326, 28007610]
3. Aurka: Thr281 [HPRD, KEA, PhosphoSite, REACH, RLIMS-P, SIGNOR, phosphoELM; PMID 11039908, 16083426, 17895985, 18663361, 20825672, 20842194, 21347367, 21600017, 21829699, 22240781, 22451695, 22529102, 23037716, 23043539, 23516487, 23678290, 24152729, 24195668, 24499673, 24867643, 24930769, 25987188, 26124292, 26134678, 26246606, 26296477, 26369427, 26734566, 26842935, 27091106, 27148480, 27411893, 27418139, 27624869, 27713168, 28458622, 29656197]
4. Bcl2l11: Ser94 [PhosphoSite, SIGNOR; PMID 23912711]; Ser100 [PhosphoSite, SIGNOR; PMID 23912711]
5. Cpap: Ser416 [PhosphoSite]
6. Cpeb1: Thr171 [PhosphoSite]
7. Ctnnb1: Ser552 [SIGNOR, Sparser; PMID 25217103]; Ser675 [SIGNOR, Sparser; PMID 25217103]
8. Dctn1: Ser19 [PhosphoSite, Sparser; PMID 23547029, 26734572]
9. Egfr: Thr679 [REACH, SIGNOR, Sparser; PMID 23520446]
10. Gsk3b: Ser9 [HPRD, PhosphoSite, REACH, RLIMS-P, SIGNOR, Sparser, phosphoELM; PMID 19060929, 21885865, 25115395, 26782714, 28764929]
11. Hnrnpk: Ser379 [PhosphoSite, RLIMS-P, Sparser; PMID 21821029, 22852086, 26782714]
12. Kif4a: Thr800 [PhosphoSite, SIGNOR; PMID 31881080]
13. Ldhb: Ser162 [PhosphoSite, SIGNOR, Sparser; PMID 31804482, 33451333]
14. Limk1: Thr508 [PhosphoSite]
15. Limk2: Ser283 [PhosphoSite]; Thr494 [PhosphoSite]; Thr505 [PhosphoSite]
16. Mapre3: Ser176 [PhosphoSite, RLIMS-P, SIGNOR; PMID 19696028]
17. Mbd3: Ser85 [HPRD, PhosphoSite, SIGNOR, phosphoELM; PMID 12354758]
18. Mybbp1a: Ser1305 [HPRD, PhosphoSite, phosphoELM]
19. Nfkbia: Ser32 [NCI-PID, PhosphoSite, REACH, SIGNOR; PMID 17308110, 23993973]
20. Npm1: Ser125 [PhosphoSite]
21. Numa1: Thr1777 [PhosphoSite]; Ser1935 [PhosphoSite, RLIMS-P, Sparser; PMID 26832443, 33869212]; Ser1957 [PhosphoSite]; Ser2013 [PhosphoSite, Sparser; PMID 31101817]
22. Pard3: Ser962 [PhosphoSite, SIGNOR, dbPTM; PMID 19812038]
23. Phb2: Ser39 [PhosphoSite]
24. Plk1: Thr210 [HPRD, KEA, NCI-PID, PhosphoSite, REACH, RLIMS-P, SIGNOR, Sparser, dbPTM, phosphoELM; PMID 15611664, 18566290, 18615013, 20633640, 23618492, 23695676, 24338364, 24667170, 25042804, 25871386, 25925375, 26114094, 26206521, 27504491, 27721411, 27908669, 28126323, 28994651, 30414309, 30854428, 30899597, 33280275, 34759346, 12207013, 18477460, 18669648, 18691976, 19369195]
25. Psen2: Ser19 [PhosphoSite]
26. Q6LED0: Ser11 [KEA, PhosphoSite, SIGNOR, phosphoELM; PMID 12082625, 14667408, 15108802, 15249581, 17938195, 12588998, 14583461, 12234980]
27. Rala: Ser194 [KEA, PhosphoSite, REACH, RLIMS-P, SIGNOR, Sparser; PMID 15637052, 19901077, 20696399, 20940393, 21170262, 21822277, 23830877, 24222664, 25987188, 29047224, 30070631, 30995277, 34359657]
28. Sdcbp: Ser133 [PhosphoSite]; Thr200 [PhosphoSite]
29. Spin1: Ser109 [PhosphoSite, SIGNOR; PMID 22258766]; Ser124 [PhosphoSite, SIGNOR; PMID 22258766]
30. Tp53: Ser313 [HPRD, KEA, NCI-PID, PhosphoSite, REACH, RLIMS-P, SIGNOR, Sparser, dbPTM, phosphoELM; PMID 10884347, 12064478, 14702041, 16552184, 1956339, 92065884, 15469940, 15749021, 16441230, 17999753, 18974145, 21502403, 22015590, 22396649, 22864622, 23565200, 24173284, 25217103, 25333414, 25398437, 25634113, 25848977, 27933271, 28043820, 30266789, 31647033, 32606370, 32851091, 33072328, 33451333, 17287340, 19413330]
31. XP+017449382: Ser382 [PhosphoSite, REACH, SIGNOR; PMID 26138431]
32. XP+344451: Ser202 [PhosphoSite, Sparser; PMID 28869606]
33. Yap1: Ser363 [PhosphoSite]; Ser398 [PhosphoSite]

Enzyme: A0A8I5ZXM5